Pathway: Mismatch repair - Sphingobacterium sp. DR205
KEGG pathway spdr03430
Organism: Sphingobacterium sp. DR205 (Prokaryotes > Bacteria > Bacteroidota > Sphingobacterium)
The steps and any description are KEGG's general ones. This genome's genes are matched to them by orthology.
Class: Genetic Information Processing > Replication and repair

Genes
- mutS (G6053_04020): DNA mismatch repair protein MutS [K03555]
- G6053_13895: endonuclease MutS2 [K07456]
- mutL (G6053_28135): DNA mismatch repair endonuclease MutL [K03572]
- G6053_05780: UvrD-helicase domain-containing protein [K03657; EC 5.6.2.4]
- xseA (G6053_00495): exodeoxyribonuclease VII large subunit [K03601; EC 3.1.11.6]
- xseB (G6053_00490): exodeoxyribonuclease VII small subunit [K03602; EC 3.1.11.6]
- recJ (G6053_27015): single-stranded-DNA-specific exonuclease RecJ [K07462; EC 3.1.-.-]
- G6053_02315: single-stranded DNA-binding protein [K03111]
- G6053_02580: single-stranded DNA-binding protein [K03111]
- ssb (G6053_17270): single-stranded DNA-binding protein [K03111]
- dnaE (G6053_05555): DNA polymerase III subunit alpha [K02337; EC 2.7.7.7]
- G6053_11400: DNA polymerase III subunit alpha [K02337; EC 2.7.7.7]
- dnaN (G6053_00045): DNA polymerase III subunit beta [K02338; EC 2.7.7.7]
- G6053_21595: DNA polymerase III subunit gamma/tau [K02343; EC 2.7.7.7]
- holA (G6053_10295): DNA polymerase III subunit delta [K02340; EC 2.7.7.7]
- G6053_00040: hypothetical protein [K02341; EC 2.7.7.7]
- G6053_00915: 3'-5' exonuclease [K02342; EC 2.7.7.7]
- G6053_13010: GIY-YIG nuclease family protein [K02342; EC 2.7.7.7]
- G6053_16285: DNA polymerase III subunit epsilon [K02342; EC 2.7.7.7]
- ligA (G6053_05585): NAD-dependent DNA ligase LigA [K01972; EC 6.5.1.2]
- G6053_11780: DNA adenine methylase [K06223; EC 2.1.1.72]
